DUMP biosynthesis in Sinanaerobacter chloroacetimidivorans

Class: Pyrimidine metabolism. Proteins placed by automatic annotation (unreviewed entries).

Sub-pathway: dUMP from dCTP (dUTP route)
Step 2 of 2: dUTP diphosphatase (EC 3.6.1.23). Genes: dut (KCX82_02530, A0A8J7VXB1)
  dUTP + H2O = dUMP + diphosphate + H(+) [RHEA:10248]
